# Oxidative phosphorylation - Acidipropionibacterium acidipropionici ATCC 4875
KEGG pathway pbo00190
Organism: Acidipropionibacterium acidipropionici ATCC 4875 (Prokaryotes > Bacteria > Actinomycetota > Acidipropionibacterium)
The steps and any description are KEGG's general ones. This genome's genes are matched to them by orthology.
Class: Metabolism > Energy metabolism

## Reactions
- Succinate + Quinone => Fumarate + Hydroquinone. Quinone + Succinate <=> Hydroquinone + Fumarate (R02164, EC 1.3.5.1). Catalysed by succinate dehydrogenase flavoprotein subunit: sdhA (PACID_18410), PACID_21320; succinate dehydrogenase iron-sulfur subunit: PACID_18420, PACID_21310; succinate dehydrogenase cytochrome b subunit: sdhC (PACID_18400), PACID_21330.
- Ubiquinone + NADH + H+ => Ubiquinol + NAD+. Ubiquinone + NADH + H+ + 4 H+ <=> Ubiquinol + NAD+ + 4 H+ (R11945, EC 7.1.1.2). Catalysed by NADH-quinone oxidoreductase subunit A: PACID_26410; NADH-quinone oxidoreductase subunit B: PACID_26140, nuoB (PACID_26400); NADH-quinone oxidoreductase subunit C: PACID_26130, nuoC (PACID_26390); NADH-quinone oxidoreductase subunit D: nuoD (PACID_26380), PACID_28420; NADH-quinone oxidoreductase subunit E: nuoE (PACID_26370); NADH-quinone oxidoreductase subunit F: PACID_26360; NADH-quinone oxidoreductase subunit G: PACID_26350; NADH-quinone oxidoreductase subunit H: nuoH (PACID_26340); NADH-quinone oxidoreductase subunit I: PACID_26120, nuoI (PACID_26330); NADH-quinone oxidoreductase subunit J: PACID_26320; NADH-quinone oxidoreductase subunit K: nuoK (PACID_26310); NADH-quinone oxidoreductase subunit L: PACID_26300; NADH-quinone oxidoreductase subunit M: PACID_26290; NADH-quinone oxidoreductase subunit N: PACID_26280.

## Other genes on the map
- PACID_04960: Pyridine nucleotide-disulfide oxidoreductase [K03885; EC 1.6.5.9]
- PACID_12270: Tat (Twin-arginine translocation) pathway signal sequence [K03890; EC 7.1.1.8]
- PACID_12260: Cytochrome b/b6 family protein [K03891; EC 7.1.1.8]
- PACID_12280: Ubiquinol cytochrome C oxidoreductase, cytochrome C1 subunit [K03889; EC 7.1.1.8]
- PACID_22660: Protoheme IX farnesyltransferase [K02257; EC 2.5.1.141]
- PACID_12230: Cytochrome c oxidase subunit IV [K27109; EC 7.1.1.9]
- PACID_12290: Cytochrome c oxidase, subunit III [K02276; EC 7.1.1.9]
- coxB (PACID_12210): Cytochrome c oxidase subunit 2 [K02275; EC 7.1.1.9]
- PACID_11810: Putative cytochrome oxidase assembly protein [K02259; EC 1.17.99.9]
- PACID_22650: Putative cytochrome oxidase assembly protein [K02259; EC 1.17.99.9]
- PACID_05290: Cytochrome D ubiquinol oxidase subunit I [K00425; EC 7.1.1.7]
- cydB (PACID_05280): Cytochrome d ubiquinol oxidase, subunit II [K00426; EC 7.1.1.7]
- atpA (PACID_19370): ATP synthase subunit alpha [K02111; EC 7.1.2.2, 7.2.2.1]
- atpB (PACID_19350): ATP synthase subunit beta [K02112; EC 7.1.2.2, 7.2.2.1]
- PACID_19360: ATP synthase gamma chain [K02115]
- atpH (PACID_19380): ATP synthase subunit delta [K02113]
- atpC (PACID_19340): ATP synthase epsilon chain [K02114]
- PACID_19410: ATP synthase subunit a [K02108]
- PACID_19390: ATP synthase subunit b [K02109]
- PACID_19400: ATP synthase subunit c [K02110]
- PACID_28530: Inorganic pyrophosphatase [K01507; EC 3.6.1.1]
- ppk (PACID_27580): Polyphosphate kinase [K00937; EC 2.7.4.1]

## Modules complete in this genome
- NADH:quinone oxidoreductase, prokaryotes (M00144)
- Cytochrome bc1 complex respiratory unit (M00151)
- F-type ATPase, prokaryotes and chloroplasts (M00157)
